Pathway: Bacterial chemotaxis - Methanoculleus marisnigri
KEGG pathway mem02030
Organism: Methanoculleus marisnigri (Prokaryotes > Archaea > Methanobacteriota > Methanoculleus)
Derived from the reference map by orthology, which does not show that the pathway is active here.
Class: Cellular Processes > Cell motility

Interactions and regulation (reference wiring, genes placed by orthology)
- Key: -> activation, -| inhibition, => induced expression, =| repressed expression, --- binding, -+- dissociation, ..> indirect effect, -/- lost interaction, ... state change.
- Memar_0943 [cheA]/Memar_0238 [cheA] -> Memar_0945 [cheY]; Memar_2125 [cheB]/Memar_0944 [cheB] (phosphorylation)
- Memar_2125 [cheB]/Memar_0944 [cheB] -> Memar_1543 [mcp] (demethylation, inhibition)
- Memar_1543 [mcp] -> the complex of Memar_1544 [cheW]/Memar_0240 [cheW] + Memar_0943 [cheA]/Memar_0238 [cheA]
- Memar_0945 [cheY] -+- Memar_0942 [cheC]
- Memar_0942 [cheC] --- Memar_0941 [cheD]
- Memar_0941 [cheD] -> Memar_1543 [mcp]
- Memar_1545 [cheR] -> Memar_1543 [mcp] (methylation, inhibition)

Genes
- Memar_1543: methyl-accepting chemotaxis sensory transducer [K03406]
- Memar_0943: CheA signal transduction histidine kinases [K03407; EC 2.7.13.3]
- Memar_0238: CheA signal transduction histidine kinase [K03407; EC 2.7.13.3]
- Memar_1544: CheW protein [K03408]
- Memar_0240: putative CheW protein [K03408]
- Memar_0945: response regulator receiver protein [K03413]
- Memar_0942: CheC, inhibitor of MCP methylation [K03410]
- Memar_2125: CheB methylesterase [K03412; EC 3.1.1.61, 3.5.1.44]
- Memar_0944: response regulator receiver modulated CheB methylesterase [K03412; EC 3.1.1.61, 3.5.1.44]
- Memar_0941: CheD, stimulates methylation of MCP protein [K03411; EC 3.5.1.44]
- Memar_1545: Protein-glutamate O-methyltransferase [K00575; EC 2.1.1.80]
